AGORA2 Neisseria lactamica ATCC 23970: Transport, periplasmatic
Organism: Neisseria lactamica ATCC 23970
207 reactions.
Reactions are grouped by the subsystem they have in other AGORA2 strains.

1. meso-2,6-Diaminoheptanedioate diffusion extracellular to periplasm
   meso-2,6-Diaminoheptanedioate [extracellular] <-> meso-2,6-Diaminoheptanedioate [periplasm]

2. M-diaminopimelic acid ABC transport, periplasmatic
   meso-2,6-Diaminoheptanedioate [periplasm] + ATP [cytoplasm] + Water [cytoplasm] -> meso-2,6-Diaminoheptanedioate [cytoplasm] + ADP [cytoplasm] + proton [cytoplasm] + hydrogenphosphate [cytoplasm]

3. 4-Aminobenzoate diffusion extracellular to periplasm
   4-Aminobenzoate [extracellular] <-> 4-Aminobenzoate [periplasm]

4. 7-Aminoclonazepam diffusion extracellular to periplasm
   7-Aminoclonazepam [extracellular] <-> 7-Aminoclonazepam [periplasm]

5. 7-Aminoclonazepam transport, reversible, hypothetical reaction, periplasmatic
   7-Aminoclonazepam [periplasm] <-> 7-Aminoclonazepam [cytoplasm]

6. N-acetyl-D-glucosamine diffusion extracellular to periplasm
   N-acetyl-D-glucosamine [extracellular] <-> N-acetyl-D-glucosamine [periplasm]

7. N-Acetyl-D-glucosamine transport via PEP:Pyr PTS, periplasmatic
   N-acetyl-D-glucosamine [periplasm] + Phosphoenolpyruvate [cytoplasm] -> N-acetyl-D-glucosamine 6-phosphate(2-) [cytoplasm] + Pyruvate [cytoplasm]

8. acetate diffusion extracellular to periplasm
   Acetate [extracellular] <-> Acetate [periplasm]

9. acetate transporter, periplasmatic
   Acetate [periplasm] <-> Acetate [cytoplasm]

10. Adenine diffusion extracellular to periplasm
   Adenine [extracellular] <-> Adenine [periplasm]

11. S-Adenosyl-L-homocysteine diffusion extracellular to periplasm
   S-Adenosyl-L-homocysteine [extracellular] <-> S-Adenosyl-L-homocysteine [periplasm]

12. Transport of S-adenosyl-L-homocysteine, secretion, periplasmatic
   S-Adenosyl-L-homocysteine [cytoplasm] -> S-Adenosyl-L-homocysteine [periplasm]

13. 2-Oxoglutarate diffusion extracellular to periplasm
   2-Oxoglutarate [extracellular] <-> 2-Oxoglutarate [periplasm]

14. 2-oxoglutarate reversible transport via symport, periplasmatic
   2-Oxoglutarate [periplasm] + proton [periplasm] <-> 2-Oxoglutarate [cytoplasm] + proton [cytoplasm]

15. L-alanine diffusion extracellular to periplasm
   L-alanine [extracellular] <-> L-alanine [periplasm]

16. Alanine-Sodium symporter, periplasmatic
   L-alanine [periplasm] + Sodium [periplasm] <-> L-alanine [cytoplasm] + Sodium [cytoplasm]

17. 7-Amino Nitrozepam diffusion extracellular to periplasm
   7-Amino Nitrozepam [extracellular] <-> 7-Amino Nitrozepam [periplasm]

18. 7-Amino Nitrozepam transport, reversible, hypothetical reaction, periplasmatic
   7-Amino Nitrozepam [periplasm] <-> 7-Amino Nitrozepam [cytoplasm]

19. Arbutin diffusion extracellular to periplasm
   Arbutin [extracellular] <-> Arbutin [periplasm]

20. arbutin transport via PEP:Pyr PTS, periplasmatic
   Arbutin [periplasm] + Phosphoenolpyruvate [cytoplasm] -> Arbutin 6-phosphate [cytoplasm] + Pyruvate [cytoplasm]

21. L-asparagine diffusion extracellular to periplasm
   L-asparagine [extracellular] <-> L-asparagine [periplasm]

22. L-asparagine reversible transport via proton symport, periplasmatic
   L-asparagine [periplasm] + proton [periplasm] <-> L-asparagine [cytoplasm] + proton [cytoplasm]

23. L-aspartate diffusion extracellular to periplasm
   L-aspartate [extracellular] <-> L-aspartate [periplasm]

24. L-aspartate reversible transport via proton symport, periplasmatic
   L-aspartate [periplasm] + proton [periplasm] <-> L-aspartate [cytoplasm] + proton [cytoplasm]

25. calcium(2+) diffusion extracellular to periplasm, EC 3.6.3.8
   calcium(2+) [extracellular] <-> calcium(2+) [periplasm]

26. Calcium transport via proton antiport, irreversible, periplasmatic
   calcium(2+) [periplasm] + proton [cytoplasm] -> calcium(2+) [cytoplasm] + proton [periplasm]

27. cadmium transport out via ABC system, periplasmatic
   ATP [cytoplasm] + Cadmium [cytoplasm] + Water [cytoplasm] -> ADP [cytoplasm] + Cadmium [periplasm] + proton [cytoplasm] + hydrogenphosphate [cytoplasm]

28. cadmium transport out via antiport, reversible, periplasmatic
   Cadmium [cytoplasm] + proton [periplasm] + potassium [periplasm] <-> Cadmium [periplasm] + proton [cytoplasm] + potassium [cytoplasm]

29. Cadmium diffusion extracellular to periplasm
   Cadmium [extracellular] <-> Cadmium [periplasm]

30. potassium transport via uniport reversible (facilitated diffusion), periplasmatic
   potassium [periplasm] <-> potassium [cytoplasm]

31. potassium proton antiporter irreversible, periplasmatic
   proton [periplasm] + potassium [cytoplasm] -> proton [cytoplasm] + potassium [periplasm]

32. potassium diffusion extracellular to periplasm
   potassium [extracellular] <-> potassium [periplasm]

33. ZN2t4, periplasmatic
   proton [periplasm] + potassium [periplasm] + Zinc [cytoplasm] <-> proton [cytoplasm] + potassium [cytoplasm] + Zinc [periplasm]

34. Zinc diffusion extracellular to periplasm
   Zinc [extracellular] <-> Zinc [periplasm]

35. zinc transport via ABC system, periplasmatic, EC 3.6.3.5
   ATP [cytoplasm] + Water [cytoplasm] + Zinc [periplasm] -> ADP [cytoplasm] + proton [cytoplasm] + hydrogenphosphate [cytoplasm] + Zinc [cytoplasm]

36. Chloramphenicol diffusion extracellular to periplasm
   Chloramphenicol [extracellular] <-> Chloramphenicol [periplasm]

37. Chloramphenicol transport, reversible, hypothetical reaction, periplasmatic
   Chloramphenicol [periplasm] <-> Chloramphenicol [cytoplasm]

38. Choline diffusion extracellular to periplasm
   Choline [extracellular] <-> Choline [periplasm]

39. choline transport via proton symport, reversible, periplasmatic
   Choline [periplasm] + proton [periplasm] <-> Choline [cytoplasm] + proton [cytoplasm]

40. Chloride diffusion extracellular to periplasm
   Chloride [extracellular] <-> Chloride [periplasm]

41. Major Facilitator(MFS) TCDB:2.A.1.14.6, periplasmatic
   Chloride [periplasm] <-> Chloride [cytoplasm]

42. carbon dioxide diffusion extracellular to periplasm
   Carbon dioxide [extracellular] <-> Carbon dioxide [periplasm]

43. CO2 Transporter via Diffusion, periplasmatic
   Carbon dioxide [periplasm] <-> Carbon dioxide [cytoplasm]

44. Co2+ diffusion extracellular to periplasm
   Co2+ [extracellular] <-> Co2+ [periplasm]

45. cobalt transport in/out via permease (no H+), periplasmatic
   Co2+ [cytoplasm] <-> Co2+ [periplasm]

46. Cu2+ diffusion extracellular to periplasm
   Cu2+ [extracellular] <-> Cu2+ [periplasm]

47. Copper transport via ABC system, periplasmatic
   ATP [cytoplasm] + Cu2+ [periplasm] + Water [cytoplasm] -> ADP [cytoplasm] + Cu2+ [cytoplasm] + proton [cytoplasm] + hydrogenphosphate [cytoplasm]

48. Copper export via ATPase, periplasmatic
   ATP [cytoplasm] + Cu2+ [cytoplasm] + Water [cytoplasm] -> ADP [cytoplasm] + Cu2+ [periplasm] + proton [cytoplasm] + hydrogenphosphate [cytoplasm]

49. L-cysteine diffusion extracellular to periplasm
   L-cysteine [extracellular] <-> L-cysteine [periplasm]

50. L-cysteine reversible transport via proton symport, periplasmatic
   L-cysteine [periplasm] + proton [periplasm] <-> L-cysteine [cytoplasm] + proton [cytoplasm]

51. Clonazepam diffusion extracellular to periplasm
   Clonazepam [extracellular] <-> Clonazepam [periplasm]

52. Clonazepam transport, reversible, hypothetical reaction, periplasmatic
   Clonazepam [periplasm] <-> Clonazepam [cytoplasm]

53. Fe2+ diffusion extracellular to periplasm
   Fe2+ [extracellular] <-> Fe2+ [periplasm]

54. iron (II) transport via ABC system, periplasmatic
   ATP [cytoplasm] + Fe2+ [periplasm] + Water [cytoplasm] -> ADP [cytoplasm] + Fe2+ [cytoplasm] + proton [cytoplasm] + hydrogenphosphate [cytoplasm]

55. Fe3+ diffusion extracellular to periplasm
   Fe3+ [extracellular] <-> Fe3+ [periplasm]

56. iron (III) transport via ABC system, periplasmatic, EC 3.6.3.30
   ATP [cytoplasm] + Fe3+ [periplasm] + Water [cytoplasm] -> ADP [cytoplasm] + Fe3+ [cytoplasm] + proton [cytoplasm] + hydrogenphosphate [cytoplasm]

57. iron III transport, periplasmatic
   Fe3+ [periplasm] -> Fe3+ [cytoplasm]

58. Folate diffusion extracellular to periplasm
   Folate [extracellular] <-> Folate [periplasm]

59. FOLt, periplasmatic
   Folate [periplasm] + proton [periplasm] <-> Folate [cytoplasm] + proton [cytoplasm]

60. Formate diffusion extracellular to periplasm
   Formate [extracellular] <-> Formate [periplasm]

61. D-Fructose diffusion extracellular to periplasm
   D-Fructose [extracellular] <-> D-Fructose [periplasm]

62. D-fructose transport via PEP:Pyr PTS, periplasmatic
   D-Fructose [periplasm] + Phosphoenolpyruvate [cytoplasm] -> D-Fructose 1-phosphate [cytoplasm] + Pyruvate [cytoplasm]

63. galactitol diffusion extracellular to periplasm
   galactitol [extracellular] <-> galactitol [periplasm]

64. Galactitol transport via PEP:Pyr PTS, periplasmatic
   galactitol [periplasm] + Phosphoenolpyruvate [cytoplasm] -> Galactitol 1-phosphate [cytoplasm] + Pyruvate [cytoplasm]

65. D-Galactose diffusion extracellular to periplasm
   D-Galactose [extracellular] <-> D-Galactose [periplasm]

66. Galactose Transport (Uniport), periplasmatic
   D-Galactose [periplasm] <-> D-Galactose [cytoplasm]

67. D-Glucosamine diffusion extracellular to periplasm
   D-Glucosamine [extracellular] <-> D-Glucosamine [periplasm]

68. D-glucosamine transport via PEP:Pyr PTS, periplasmatic
   D-Glucosamine [periplasm] + Phosphoenolpyruvate [cytoplasm] -> D-Glucosamine 6-phosphate [cytoplasm] + Pyruvate [cytoplasm]

69. glycolaldehyde diffusion extracellular to periplasm
   glycolaldehyde [extracellular] <-> glycolaldehyde [periplasm]

70. Glycoaldehydye reversible transport, periplasmatic
   glycolaldehyde [periplasm] <-> glycolaldehyde [cytoplasm]

71. D-glucose diffusion extracellular to periplasm
   D-glucose [extracellular] <-> D-glucose [periplasm]

72. D-glucose transport via ABC system, periplasmatic, EC 3.6.3.17
   ATP [cytoplasm] + D-glucose [periplasm] + Water [cytoplasm] -> ADP [cytoplasm] + D-glucose [cytoplasm] + proton [cytoplasm] + hydrogenphosphate [cytoplasm]

73. D-glucose transport via PEP:Pyr PTS, periplasmatic
   D-glucose [periplasm] + Phosphoenolpyruvate [cytoplasm] -> D-Glucose 6-phosphate [cytoplasm] + Pyruvate [cytoplasm]

74. L-glutamine diffusion extracellular to periplasm
   L-glutamine [extracellular] <-> L-glutamine [periplasm]

75. L-glutamine transport via ABC system, periplasmatic, EC 3.6.3.21
   ATP [cytoplasm] + L-glutamine [periplasm] + Water [cytoplasm] -> ADP [cytoplasm] + L-glutamine [cytoplasm] + proton [cytoplasm] + hydrogenphosphate [cytoplasm]

76. L-glutamate diffusion extracellular to periplasm
   L-glutamate [extracellular] <-> L-glutamate [periplasm]

77. Na+/glutamate symport (reversible), periplasmatic
   L-glutamate [periplasm] + Sodium [periplasm] <-> L-glutamate [cytoplasm] + Sodium [cytoplasm]

78. Glycerol diffusion extracellular to periplasm
   Glycerol [extracellular] <-> Glycerol [periplasm]

79. Glycerol Transport via Channel, periplasmatic
   Glycerol [cytoplasm] <-> Glycerol [periplasm]

80. Glycine diffusion extracellular to periplasm
   Glycine [extracellular] <-> Glycine [periplasm]

81. glycine reversible transport via sodium symport, periplasmatic
   Glycine [periplasm] + Sodium [periplasm] <-> Glycine [cytoplasm] + Sodium [cytoplasm]

82. Reduced glutathione diffusion extracellular to periplasm
   Reduced glutathione [extracellular] <-> Reduced glutathione [periplasm]

83. glutathione transport, periplasmatic
   Reduced glutathione [periplasm] -> Reduced glutathione [cytoplasm]

84. Water diffusion extracellular to periplasm
   Water [extracellular] <-> Water [periplasm]

85. H2O Transport via Diffusion, periplasmatic
   Water [periplasm] <-> Water [cytoplasm]

86. Hydrogen sulfide diffusion extracellular to periplasm
   Hydrogen sulfide [extracellular] <-> Hydrogen sulfide [periplasm]

87. Hexadecanoate (n-C16:0) diffusion extracellular to periplasm
   Hexadecanoate (n-C16:0) [extracellular] <-> Hexadecanoate (n-C16:0) [periplasm]

88. Hexadecanoate transport via proton symport, periplasmatic
   proton [periplasm] + Hexadecanoate (n-C16:0) [periplasm] -> proton [cytoplasm] + Hexadecanoate (n-C16:0) [cytoplasm]

89. Mercury (Hg+2) ABC transporter, periplasmatic
   ATP [cytoplasm] + Water [cytoplasm] + Hg2+ [cytoplasm] -> ADP [cytoplasm] + proton [cytoplasm] + Hg2+ [periplasm] + hydrogenphosphate [cytoplasm]

90. Hg2+ diffusion extracellular to periplasm
   Hg2+ [extracellular] <-> Hg2+ [periplasm]

91. L-histidine diffusion extracellular to periplasm
   L-histidine [extracellular] <-> L-histidine [periplasm]

92. L-histidine reversible transport via proton symport, periplasmatic
   proton [periplasm] + L-histidine [periplasm] <-> proton [cytoplasm] + L-histidine [cytoplasm]

93. Hypoxanthine diffusion extracellular to periplasm
   Hypoxanthine [extracellular] <-> Hypoxanthine [periplasm]

94. Hypoxanthine Transport, periplasmatic
   Hypoxanthine [periplasm] <-> Hypoxanthine [cytoplasm]

95. proton diffusion extracellular to periplasm
   proton [extracellular] <-> proton [periplasm]

96. L-isoleucine diffusion extracellular to periplasm
   L-isoleucine [extracellular] <-> L-isoleucine [periplasm]

97. L-isoleucine reversible transport via proton symport, periplasmatic
   proton [periplasm] + L-isoleucine [periplasm] <-> proton [cytoplasm] + L-isoleucine [cytoplasm]

98. Lactulose diffusion extracellular to periplasm
   Lactulose [extracellular] <-> Lactulose [periplasm]

99. Lactulose transport via proton symport, periplasmatic
   proton [periplasm] + Lactulose [periplasm] <-> proton [cytoplasm] + Lactulose [cytoplasm]

100. D-lactate diffusion extracellular to periplasm
   D-lactate [extracellular] <-> D-lactate [periplasm]

101. D-Lactate Transport via Proton Symport, periplasmatic
   proton [periplasm] + D-lactate [periplasm] <-> proton [cytoplasm] + D-lactate [cytoplasm]

102. L-lactate diffusion extracellular to periplasm
   L-lactate [extracellular] <-> L-lactate [periplasm]

103. L-Lactate Reversible Transport via Proton Symport, periplasmatic
   proton [periplasm] + L-lactate [periplasm] <-> proton [cytoplasm] + L-lactate [cytoplasm]

104. Lactose diffusion extracellular to periplasm
   Lactose [extracellular] <-> Lactose [periplasm]

105. lactose transport via ABC system (import), periplasmatic
   ATP [cytoplasm] + Water [cytoplasm] + Lactose [periplasm] -> ADP [cytoplasm] + proton [cytoplasm] + Lactose [cytoplasm] + hydrogenphosphate [cytoplasm]

106. Lactose transport via proton symport, periplasmatic
   proton [periplasm] + Lactose [periplasm] <-> proton [cytoplasm] + Lactose [cytoplasm]

107. L-leucine diffusion extracellular to periplasm
   L-leucine [extracellular] <-> L-leucine [periplasm]

108. L-leucine transport via ABC system, periplasmatic
   ATP [cytoplasm] + Water [cytoplasm] + L-leucine [periplasm] -> ADP [cytoplasm] + proton [cytoplasm] + L-leucine [cytoplasm] + hydrogenphosphate [cytoplasm]

109. L-lysine diffusion extracellular to periplasm
   L-lysine [extracellular] <-> L-lysine [periplasm]

110. L-lysine reversible transport via proton symport, periplasmatic
   proton [periplasm] + L-lysine [periplasm] <-> proton [cytoplasm] + L-lysine [cytoplasm]

111. Maltose diffusion extracellular to periplasm
   Maltose [extracellular] <-> Maltose [periplasm]

112. maltose transport via ABC system, periplasmatic, EC 3.6.3.19
   ATP [cytoplasm] + Water [cytoplasm] + Maltose [periplasm] -> ADP [cytoplasm] + proton [cytoplasm] + Maltose [cytoplasm] + hydrogenphosphate [cytoplasm]

113. maltose transport via PEP:Pyr PTS, periplasmatic
   Maltose [periplasm] + Phosphoenolpyruvate [cytoplasm] -> Maltose 6-phosphate [cytoplasm] + Pyruvate [cytoplasm]

114. (S)-malate(2-) diffusion extracellular to periplasm
   L-malate [extracellular] <-> L-malate [periplasm]

115. na1[c]/malate symporter, periplasmatic
   L-malate [periplasm] + Sodium [periplasm] <-> L-malate [cytoplasm] + Sodium [cytoplasm]

116. L-malate reversible transport via proton symport, periplasmatic
   proton [periplasm] + L-malate [periplasm] <-> proton [cytoplasm] + L-malate [cytoplasm]

117. D-Mannose diffusion extracellular to periplasm
   D-Mannose [extracellular] <-> D-Mannose [periplasm]

118. D-mannose transport via PEP:Pyr PTS, periplasmatic
   D-Mannose [periplasm] + Phosphoenolpyruvate [cytoplasm] -> D-Mannose 6-phosphate [cytoplasm] + Pyruvate [cytoplasm]

119. L-methionine-R-sulfoxide diffusion extracellular to periplasm
   L-methionine-R-sulfoxide [extracellular] <-> L-methionine-R-sulfoxide [periplasm]

120. L-methionine R-oxide transport via ABC system, periplasmatic
   ATP [cytoplasm] + Water [cytoplasm] + L-methionine-R-sulfoxide [periplasm] -> ADP [cytoplasm] + proton [cytoplasm] + L-methionine-R-sulfoxide [cytoplasm] + hydrogenphosphate [cytoplasm]

121. L-Methionine Sulfoxide diffusion extracellular to periplasm
   L-Methionine Sulfoxide [extracellular] <-> L-Methionine Sulfoxide [periplasm]

122. L-methionine S-oxide transport via ABC system, periplasmatic
   ATP [cytoplasm] + Water [cytoplasm] + L-Methionine Sulfoxide [periplasm] -> ADP [cytoplasm] + proton [cytoplasm] + L-Methionine Sulfoxide [cytoplasm] + hydrogenphosphate [cytoplasm]

123. D-Methionine diffusion extracellular to periplasm
   D-Methionine [extracellular] <-> D-Methionine [periplasm]

124. D-methionine transport via ABC system, periplasmatic
   ATP [cytoplasm] + Water [cytoplasm] + D-Methionine [periplasm] -> ADP [cytoplasm] + proton [cytoplasm] + D-Methionine [cytoplasm] + hydrogenphosphate [cytoplasm]

125. L-methionine diffusion extracellular to periplasm
   L-methionine [extracellular] <-> L-methionine [periplasm]

126. L-methionine transport via ABC system, periplasmatic
   ATP [cytoplasm] + Water [cytoplasm] + L-methionine [periplasm] -> ADP [cytoplasm] + proton [cytoplasm] + L-methionine [cytoplasm] + hydrogenphosphate [cytoplasm]

127. magnesium diffusion extracellular to periplasm
   magnesium [extracellular] <-> magnesium [periplasm]

128. magnesium transport via ABC system, periplasmatic
   ATP [cytoplasm] + Water [cytoplasm] + magnesium [periplasm] -> ADP [cytoplasm] + proton [cytoplasm] + magnesium [cytoplasm] + hydrogenphosphate [cytoplasm]

129. Mn2+ diffusion extracellular to periplasm
   Mn2+ [extracellular] <-> Mn2+ [periplasm]

130. manganese transport in via proton symport, periplasmatic
   proton [periplasm] + Mn2+ [periplasm] -> proton [cytoplasm] + Mn2+ [cytoplasm]

131. D-Mannitol diffusion extracellular to periplasm
   D-Mannitol [extracellular] <-> D-Mannitol [periplasm]

132. mannitol transport via PEP:Pyr PTS, periplasmatic
   D-Mannitol [periplasm] + Phosphoenolpyruvate [cytoplasm] -> D-Mannitol 1-phosphate [cytoplasm] + Pyruvate [cytoplasm]

133. Menaquinone 7 diffusion extracellular to periplasm
   Menaquinone 7 [extracellular] <-> Menaquinone 7 [periplasm]

134. Menaquinone secretion (menaquinone 7), periplasmatic
   Menaquinone 7 [periplasm] -> Menaquinone 7 [cytoplasm]

135. Nitrous oxide diffusion extracellular to periplasm
   Nitrous oxide [extracellular] <-> Nitrous oxide [periplasm]

136. Sodium diffusion extracellular to periplasm
   Sodium [extracellular] <-> Sodium [periplasm]

137. Nicotinic acid transport by proton symport reversible, periplasmatic
   proton [cytoplasm] + Nicotinate [cytoplasm] <-> proton [periplasm] + Nicotinate [periplasm]

138. Nicotinate diffusion extracellular to periplasm
   Nicotinate [extracellular] <-> Nicotinate [periplasm]

139. Nicotinamide transport by proton symport reversible, periplasmatic
   proton [cytoplasm] + Nicotinamide [cytoplasm] <-> proton [periplasm] + Nicotinamide [periplasm]

140. Nicotinamide diffusion extracellular to periplasm
   Nicotinamide [extracellular] <-> Nicotinamide [periplasm]

141. Nitrosochloramphenicol diffusion extracellular to periplasm
   Nitrosochloramphenicol [extracellular] <-> Nitrosochloramphenicol [periplasm]

142. Nitrosochloramphenicol transport, reversible, hypothetical reaction, periplasmatic
   Nitrosochloramphenicol [periplasm] <-> Nitrosochloramphenicol [cytoplasm]

143. Transport of Ammonium ion, periplasmatic
   Ammonium [periplasm] <-> Ammonium [cytoplasm]

144. Ammonium diffusion extracellular to periplasm
   Ammonium [extracellular] <-> Ammonium [periplasm]

145. Nitrate diffusion extracellular to periplasm
   Nitrate [extracellular] <-> Nitrate [periplasm]

146. nitrate transport via ABC system, periplasmatic, EC 3.6.3.26
   ATP [cytoplasm] + Water [cytoplasm] + Nitrate [periplasm] -> ADP [cytoplasm] + proton [cytoplasm] + Nitrate [cytoplasm] + hydrogenphosphate [cytoplasm]

147. Nitric oxide diffusion extracellular to periplasm
   Nitric oxide [extracellular] <-> Nitric oxide [periplasm]

148. Nitrazepam, Benzalin, Neozepam diffusion extracellular to periplasm
   Nitrazepam, Benzalin, Neozepam [extracellular] <-> Nitrazepam, Benzalin, Neozepam [periplasm]

149. Nitrazepam transport, reversible, hypothetical reaction, periplasmatic
   Nitrazepam, Benzalin, Neozepam [periplasm] <-> Nitrazepam, Benzalin, Neozepam [cytoplasm]

150. O2 transport in via diffusion, periplasmatic
   O2 [periplasm] -> O2 [cytoplasm]

151. O2 diffusion extracellular to periplasm
   O2 [extracellular] <-> O2 [periplasm]

152. octadecanoate (n-C18:0) diffusion extracellular to periplasm
   octadecanoate (n-C18:0) [extracellular] <-> octadecanoate (n-C18:0) [periplasm]

153. Octadecanoate transport via proton symport, periplasmatic
   proton [periplasm] + octadecanoate (n-C18:0) [periplasm] -> proton [cytoplasm] + octadecanoate (n-C18:0) [cytoplasm]

154. Oxalate secretion by diffusion, periplasmatic
   oxalate(2-) [cytoplasm] -> oxalate(2-) [periplasm]

155. oxalate(2-) diffusion extracellular to periplasm
   oxalate(2-) [extracellular] <-> oxalate(2-) [periplasm]

156. Lead diffusion extracellular to periplasm
   Lead [extracellular] <-> Lead [periplasm]

157. Lead (Pb+2) ABC transporter, periplasmatic
   ATP [cytoplasm] + Water [cytoplasm] + Lead [cytoplasm] -> ADP [cytoplasm] + proton [cytoplasm] + Lead [periplasm] + hydrogenphosphate [cytoplasm]

158. Protoheme diffusion extracellular to periplasm
   Protoheme [extracellular] <-> Protoheme [periplasm]

159. Heme transport via ABC system, periplasmatic
   ATP [cytoplasm] + Water [cytoplasm] + Protoheme [periplasm] -> ADP [cytoplasm] + proton [cytoplasm] + Protoheme [cytoplasm] + hydrogenphosphate [cytoplasm]

160. L-phenylalanine diffusion extracellular to periplasm
   L-phenylalanine [extracellular] <-> L-phenylalanine [periplasm]

161. L-phenylalanine reversible transport via proton symport, periplasmatic
   proton [periplasm] + L-phenylalanine [periplasm] <-> proton [cytoplasm] + L-phenylalanine [cytoplasm]

162. phosphate transport via ABC system, periplasmatic
   ATP [cytoplasm] + Water [cytoplasm] + hydrogenphosphate [periplasm] -> ADP [cytoplasm] + proton [cytoplasm] + 2 hydrogenphosphate [cytoplasm]

163. hydrogenphosphate diffusion extracellular to periplasm
   hydrogenphosphate [extracellular] <-> hydrogenphosphate [periplasm]

164. (R)-Pantothenate diffusion extracellular to periplasm
   (R)-Pantothenate [extracellular] <-> (R)-Pantothenate [periplasm]

165. Pantothenate transport via ECF transporter, periplasmatic
   ATP [cytoplasm] + Water [cytoplasm] + (R)-Pantothenate [periplasm] -> ADP [cytoplasm] + proton [cytoplasm] + hydrogenphosphate [cytoplasm] + (R)-Pantothenate [cytoplasm]

166. L-proline diffusion extracellular to periplasm
   L-proline [extracellular] <-> L-proline [periplasm]

167. proline transporter, periplasmatic
   Sodium [periplasm] + L-proline [periplasm] <-> Sodium [cytoplasm] + L-proline [cytoplasm]

168. Putrescine diffusion extracellular to periplasm
   Putrescine [extracellular] <-> Putrescine [periplasm]

169. Putrescine-ABC transport, periplasmatic, EC 3.6.3.31
   ATP [cytoplasm] + Water [cytoplasm] + Putrescine [periplasm] -> ADP [cytoplasm] + proton [cytoplasm] + hydrogenphosphate [cytoplasm] + Putrescine [cytoplasm]

170. Salicin diffusion extracellular to periplasm
   Salicin [extracellular] <-> Salicin [periplasm]

171. salicin transport via PEP:Pyr PTS, periplasmatic
   Phosphoenolpyruvate [cytoplasm] + Salicin [periplasm] -> Pyruvate [cytoplasm] + Salicin 6-phosphate [cytoplasm]

172. D-glucitol diffusion extracellular to periplasm
   D-glucitol [extracellular] <-> D-glucitol [periplasm]

173. D sorbitol transport via PEPPyr PTS, periplasmatic
   Phosphoenolpyruvate [cytoplasm] + D-glucitol [periplasm] -> Pyruvate [cytoplasm] + D-Sorbitol 6-phosphate [cytoplasm]

174. L-serine diffusion extracellular to periplasm
   L-serine [extracellular] <-> L-serine [periplasm]

175. L-serine reversible transport via proton symport, periplasmatic
   proton [periplasm] + L-serine [periplasm] <-> proton [cytoplasm] + L-serine [cytoplasm]

176. Siroheme diffusion extracellular to periplasm
   Siroheme [extracellular] <-> Siroheme [periplasm]

177. Siroheme transport via ABC system, periplasmatic
   ATP [cytoplasm] + Water [cytoplasm] + Siroheme [periplasm] -> ADP [cytoplasm] + proton [cytoplasm] + hydrogenphosphate [cytoplasm] + Siroheme [cytoplasm]

178. sulfate diffusion extracellular to periplasm
   sulfate [extracellular] <-> sulfate [periplasm]

179. sulfate transport via ABC system, periplasmatic, EC 3.6.3.25
   ATP [cytoplasm] + Water [cytoplasm] + sulfate [periplasm] -> ADP [cytoplasm] + proton [cytoplasm] + hydrogenphosphate [cytoplasm] + sulfate [cytoplasm]

180. Spermidine diffusion extracellular to periplasm
   Spermidine [extracellular] <-> Spermidine [periplasm]

181. spermidine transport via ABC system, periplasmatic, EC 3.6.3.31
   ATP [cytoplasm] + Water [cytoplasm] + Spermidine [periplasm] -> ADP [cytoplasm] + proton [cytoplasm] + hydrogenphosphate [cytoplasm] + Spermidine [cytoplasm]

182. Succinate diffusion extracellular to periplasm
   Succinate [extracellular] <-> Succinate [periplasm]

183. succinate transport via proton symport, periplasmatic
   proton [periplasm] + Succinate [periplasm] <-> proton [cytoplasm] + Succinate [cytoplasm]

184. Sucrose diffusion extracellular to periplasm
   Sucrose [extracellular] <-> Sucrose [periplasm]

185. sucrose transport via PEP:Pyr PTS, periplasmatic
   Phosphoenolpyruvate [cytoplasm] + Sucrose [periplasm] -> Pyruvate [cytoplasm] + Sucrose 6-phosphate [cytoplasm]

186. Taurine diffusion extracellular to periplasm
   Taurine [extracellular] <-> Taurine [periplasm]

187. taurine transport via ABC system, periplasmatic, EC 3.6.3.36
   ATP [cytoplasm] + Water [cytoplasm] + Taurine [periplasm] -> ADP [cytoplasm] + proton [cytoplasm] + hydrogenphosphate [cytoplasm] + Taurine [cytoplasm]

188. Thiamin diffusion extracellular to periplasm
   Thiamin [extracellular] <-> Thiamin [periplasm]

189. thiamine transport via ABC system, periplasmatic
   ATP [cytoplasm] + Water [cytoplasm] + Thiamin [periplasm] -> ADP [cytoplasm] + proton [cytoplasm] + hydrogenphosphate [cytoplasm] + Thiamin [cytoplasm]

190. L-threonine diffusion extracellular to periplasm
   L-threonine [extracellular] <-> L-threonine [periplasm]

191. L-threonine reversible transport via proton symport, periplasmatic
   proton [periplasm] + L-threonine [periplasm] <-> proton [cytoplasm] + L-threonine [cytoplasm]

192. Thymidine diffusion extracellular to periplasm
   Thymidine [extracellular] <-> Thymidine [periplasm]

193. Trehalose diffusion extracellular to periplasm
   Trehalose [extracellular] <-> Trehalose [periplasm]

194. trehalose transport via PEP:Pyr PTS, periplasmatic, EC 2.7.1.69
   Phosphoenolpyruvate [cytoplasm] + Trehalose [periplasm] -> Pyruvate [cytoplasm] + alpha,alpha-Trehalose 6-phosphate [cytoplasm]

195. L-tryptophan diffusion extracellular to periplasm
   L-tryptophan [extracellular] <-> L-tryptophan [periplasm]

196. L-tryptophan reversible transport via proton symport, periplasmatic
   proton [periplasm] + L-tryptophan [periplasm] <-> proton [cytoplasm] + L-tryptophan [cytoplasm]

197. thiosulfate(2-) diffusion extracellular to periplasm
   thiosulfate(2-) [extracellular] <-> thiosulfate(2-) [periplasm]

198. thiosulfate transport via ABC system, periplasmatic, EC 3.6.3.25
   ATP [cytoplasm] + Water [cytoplasm] + thiosulfate(2-) [periplasm] -> ADP [cytoplasm] + proton [cytoplasm] + hydrogenphosphate [cytoplasm] + thiosulfate(2-) [cytoplasm]

199. tetradecanoate (n-C14:0) diffusion extracellular to periplasm
   tetradecanoate (n-C14:0) [extracellular] <-> tetradecanoate (n-C14:0) [periplasm]

200. Tetradecanoate transport via proton symport, periplasmatic
   proton [periplasm] + tetradecanoate (n-C14:0) [periplasm] -> proton [cytoplasm] + tetradecanoate (n-C14:0) [cytoplasm]

201. uracil diffusion extracellular to periplasm
   uracil [extracellular] <-> uracil [periplasm]

202. uracil transport in via proton symport, periplasmatic
   proton [periplasm] + uracil [periplasm] -> proton [cytoplasm] + uracil [cytoplasm]

203. Urea diffusion extracellular to periplasm
   Urea [extracellular] <-> Urea [periplasm]

204. L-valine diffusion extracellular to periplasm
   L-valine [extracellular] <-> L-valine [periplasm]

205. L-valine reversible transport via proton symport, periplasmatic
   proton [periplasm] + L-valine [periplasm] <-> proton [cytoplasm] + L-valine [cytoplasm]

206. Xanthine diffusion extracellular to periplasm
   Xanthine [extracellular] <-> Xanthine [periplasm]

207. xanthine transport in via proton symport, periplasmatic
   proton [periplasm] + Xanthine [periplasm] <-> proton [cytoplasm] + Xanthine [cytoplasm]